Pathway: Glycerophospholipid metabolism - Sporanaerobacter sp. UW_FK_SPOR1_1
KEGG pathway spok00564
Organism: Sporanaerobacter sp. UW_FK_SPOR1_1 (Prokaryotes > Bacteria > other Bacillota > Sporanaerobacter)
The steps and any description are KEGG's general ones. This genome's genes are matched to them by orthology.
Only part of this genome's gene assignments is listed here.
Class: Metabolism > Lipid metabolism

[Reactions]
  sn-Glycerol 3-phosphate <=> Glycerone phosphate. sn-Glycerol 3-phosphate + NAD+ <=> Glycerone phosphate + NADH + H+ (R00842, EC 1.1.1.94). Catalysed by glycerol-3-phosphate dehydrogenase (NAD(P)+): ACFWUA_11215.
  sn-Glycerol 3-phosphate <=> Glycerone phosphate. sn-Glycerol 3-phosphate + NADP+ <=> Glycerone phosphate + NADPH + H+ (R00844, EC 1.1.1.94). Catalysed by glycerol-3-phosphate dehydrogenase (NAD(P)+): ACFWUA_11215.
  CDP-diacylglycerol => Phosphatidylglycerophosphate. CDP-diacylglycerol + sn-Glycerol 3-phosphate <=> CMP + Phosphatidylglycerophosphate (R01801, EC 2.7.8.5). Catalysed by CDP-diacylglycerol---glycerol-3-phosphate 3-phosphatidyltransferase: pgsA (ACFWUA_10520).
  CDP-diacylglycerol + Phosphatidylglycerol => Cardiolipin. Phosphatidylglycerol + CDP-diacylglycerol <=> Cardiolipin + CMP (R02030, EC 2.7.8.41). Catalysed by cardiolipin synthase (CMP-forming): pgsA (ACFWUA_00345).
  Phosphatidylglycerol => Cardiolipin. 2 Phosphatidylglycerol <=> Cardiolipin + Glycerol (R07390, EC 2.7.8.-). Catalysed by cardiolipin synthase A/B: cls (ACFWUA_07770).
